Pathway: Tyrosine metabolism - Neisseria canis
KEGG pathway nci00350
Organism: Neisseria canis (Prokaryotes > Bacteria > Betaproteobacteria > Neisseria)
Genes are placed on KEGG's reference pathway by orthology. The organism may not use every step.
Class: Metabolism > Amino acid metabolism

Reactions
* L-Tyrosine <=> 3-(4-Hydroxyphenyl)pyruvate. L-Tyrosine + 2-Oxoglutarate <=> 3-(4-Hydroxyphenyl)pyruvate + L-Glutamate (R00734, EC 2.6.1.1, 2.6.1.57, 2.6.1.9). Catalysed by aspartate aminotransferase: aspC (NCTC10296_02106); histidinol-phosphate aminotransferase: hisC (NCTC10296_00063); aromatic-amino-acid transaminase: tyrB (NCTC10296_01226).
* 4-Hydroxyphenylacetate => 3,4-Dihydroxyphenylacetate. 4-Hydroxyphenylacetate + Oxygen + NADH + H+ <=> 3,4-Dihydroxyphenylacetate + NAD+ + H2O (R02698, EC 1.14.14.9). Catalysed by flavin reductase (NADH): hpaC (NCTC10296_01006).
* Succinate semialdehyde => Succinate. Succinate semialdehyde + NAD+ + H2O <=> Succinate + NADH + H+ (R00713, EC 1.2.1.16). Catalysed by succinate-semialdehyde dehydrogenase / glutarate-semialdehyde dehydrogenase: gabD (NCTC10296_01150).
* Succinate semialdehyde => Succinate. Succinate semialdehyde + NADP+ + H2O <=> Succinate + NADPH + H+ (R00714, EC 1.2.1.16, 1.2.1.79). Catalysed by succinate-semialdehyde dehydrogenase / glutarate-semialdehyde dehydrogenase: gabD.
* 3-Hydroxyphenylacetate => 3,4-Dihydroxyphenylacetate. 3-Hydroxyphenylacetate + Oxygen + NADH + H+ <=> 3,4-Dihydroxyphenylacetate + NAD+ + H2O (R03299, EC 1.14.14.9). Catalysed by flavin reductase (NADH): hpaC.
* 3,4-Dihydroxyphenylethyleneglycol <=> 3,4-Dihydroxymandelaldehyde. 3,4-Dihydroxyphenylethyleneglycol + NAD+ <=> 3,4-Dihydroxymandelaldehyde + NADH + H+ (R04880, EC 1.1.1.1). Catalysed by alcohol dehydrogenase: adhB_2 (NCTC10296_01131).
